Organism: Callorhinchus milii. Proteins placed by automatic annotation (unreviewed entries).

Sub-pathway: L-glutamate from L-proline
Step 2 of 2: L-glutamate gamma-semialdehyde dehydrogenase (EC 1.2.1.88). Genes: V9KB77, ENSCMIG00000005883.1 (A0A4W3H3L0)
  L-glutamate 5-semialdehyde + NAD(+) + H2O = L-glutamate + NADH + 2 H(+) [RHEA:30235]

Pathway: L-proline degradation into L-glutamate (amino-acid degradation) in Callorhinchus milii.
